# Polyketide sugar unit biosynthesis - Duganella zoogloeoides
KEGG pathway dzo00523
Organism: Duganella zoogloeoides (Prokaryotes > Bacteria > Betaproteobacteria > Duganella)
Derived from the reference map by orthology, which does not show that the pathway is active here.
Class: Metabolism > Metabolism of terpenoids and polyketides

dTDP-L-Rha biosynthesis, Glc-1P => dTDP-L-Rha (module M00793, complete in this genome):
1. D-Glucose 1-phosphate => dTDP-glucose. dTTP + D-Glucose 1-phosphate <=> Diphosphate + dTDP-glucose (R02328, EC 2.7.7.24). Catalysed by glucose-1-phosphate thymidylyltransferase: rfbA (SR858_22250).
2. dTDP-glucose => dTDP-4-oxo-6-deoxy-D-glucose. dTDP-glucose <=> dTDP-4-oxo-6-deoxy-D-glucose + H2O (R06513, EC 4.2.1.46). Catalysed by dTDP-glucose 4,6-dehydratase: rfbB (SR858_22255).
3. dTDP-4-oxo-6-deoxy-D-glucose <=> dTDP-4-dehydro-beta-L-rhamnose (R06514, EC 5.1.3.13). Catalysed by dTDP-4-dehydrorhamnose 3,5-epimerase: rfbC (SR858_22245).
4. dTDP-4-dehydro-beta-L-rhamnose => dTDP-L-rhamnose. dTDP-L-rhamnose + NADP+ <=> dTDP-4-dehydro-beta-L-rhamnose + NADPH + H+ (R02777, EC 1.1.1.133). Catalysed by dTDP-4-dehydrorhamnose reductase: SR858_09830, rfbD (SR858_22240).

Modules complete in this genome:
- dTDP-L-Rha biosynthesis, Glc-1P => dTDP-L-Rha (M00793)
